# XP+038955099
Organism: Rattus norvegicus (translated from human by orthology)
Evidence: text mining, prediction, high-throughput screens or automatic expansion of pathway diagrams; not curated as such by hand
Identifier: XP_038955099

Text-mined or predicted regulation:
1. Phosphorylation at Tyr178 by Bcr [RLIMS-P, Reactome; PMID 19369965]; Jak2 [REACH; PMID 21183952]; Fer [Li2012]; Src [Li2012]
2. Phosphorylation at Ser461 by Cdk2 [KEA; PMID 17570479]; Gsk3b [KEA; PMID 17570479]; A6JJR8 [KEA; PMID 17570479]
3. Phosphorylation at Ser465 by Cdk1 [KEA; PMID 17570479]; Gsk3b [KEA; PMID 17570479]